Chromatin organisation > nucleosome remodeling > SWI/SNF chromatin remodeling complexes > plant-specific components > component LUH
Brassica oleracea, MapMan bin assignment (PLAZA 5.0)

Identifier: 12.4.1.3.4
Parent bin: Chromatin organisation > nucleosome remodeling > SWI/SNF chromatin remodeling complexes > plant-specific components

Genes assigned to this bin (6):
BolC3t21028H, BolC3t14536H, BolC4t23252H, BolC7t46372H, BolC3t14513H, BolC1t00637H
